# Chromatin organisation > post-translational histone modification > histone acetylation > NuA4 histone acetyltransferase complex > Piccolo module > component EAF6

Organism: Ananas comosus
Source: MapMan bin assignment (PLAZA 5.0)

Genes assigned to this bin (1):
- LOC109709825 (chromatin modification-related protein MEAF6)

Identifier: 12.3.1.1.1.2
Parent bin: Chromatin organisation > post-translational histone modification > histone acetylation > NuA4 histone acetyltransferase complex > Piccolo module
